MapMan bin: RNA biosynthesis > DNA-dependent RNA polymerase (Pol) complexes > Pol I catalytic components > subunit 2
Species: Musa acuminata
Database: MapMan bin assignment (PLAZA 5.0)
Identifier: 15.1.1.2
Parent bin: RNA biosynthesis > DNA-dependent RNA polymerase (Pol) complexes > Pol I catalytic components

Genes assigned to this bin (1):
- Ma08_g23670
